Organism: Paraeggerthella hongkongensis. Proteins placed by automatic annotation (unreviewed entries).

Sub-pathway: UDP from UMP (UMPK route)
Step 1 of 1: UMP kinase (EC 2.7.4.22). Genes: pyrH (DMP08_01225, A0A3N0BL21)
  UMP + ATP = UDP + ADP [RHEA:24400]

Pathway: CTP biosynthesis via de novo pathway (pyrimidine metabolism) in Paraeggerthella hongkongensis.
